Fatty acid biosynthesis - Sutterella megalosphaeroides
KEGG pathway sutt00061
Organism: Sutterella megalosphaeroides (Prokaryotes > Bacteria > Betaproteobacteria > Sutterella)
Genes are placed on KEGG's reference pathway by orthology. The organism may not use every step.
Only part of this genome's gene assignments is listed here.
Class: Metabolism > Lipid metabolism

[Fatty acid biosynthesis, elongation (module M00083, complete in this genome)]
Step 1: Acetyl-[acyl-carrier protein] + Malonyl-[acyl-carrier protein] => Acetoacetyl-[acp]. Acetyl-[acyl-carrier protein] + Malonyl-[acyl-carrier protein] <=> Acetoacetyl-[acp] + CO2 + Acyl-carrier protein (R04355, EC 2.3.1.179, 2.3.1.41). Catalysed by 3-oxoacyl-[acyl-carrier-protein] synthase I: SUTMEG_12690; 3-oxoacyl-[acyl-carrier-protein] synthase II: fabF_1 (SUTMEG_12710), fabF_2 (SUTMEG_18890).
Step 2: Acetoacetyl-[acp] <=> (3R)-3-Hydroxybutanoyl-[acyl-carrier protein]. (3R)-3-Hydroxybutanoyl-[acyl-carrier protein] + NADP+ <=> Acetoacetyl-[acp] + NADPH + H+ (R04533, EC 1.1.1.100). Catalysed by 3-oxoacyl-[acyl-carrier protein] reductase: fabG_2 (SUTMEG_12700), fabG_3 (SUTMEG_18910).
Step 3: (3R)-3-Hydroxybutanoyl-[acyl-carrier protein] <=> But-2-enoyl-[acyl-carrier protein]. (3R)-3-Hydroxybutanoyl-[acyl-carrier protein] <=> But-2-enoyl-[acyl-carrier protein] + H2O (R04428, EC 4.2.1.59). Catalysed by 3-hydroxyacyl-[acyl-carrier-protein] dehydratase: fabZ (SUTMEG_08190).
Step 4: But-2-enoyl-[acyl-carrier protein] <=> Butyryl-[acp]. Butyryl-[acp] + NAD+ <=> But-2-enoyl-[acyl-carrier protein] + NADH + H+ (R04429, EC 1.3.1.9). Catalysed by enoyl-[acyl-carrier protein] reductase I: fabI (SUTMEG_04850). Alternatively: Butyryl-[acp] + NADP+ <=> But-2-enoyl-[acyl-carrier protein] + NADPH + H+ (R04430, EC 1.3.1.10). Catalysed by enoyl-[acyl-carrier protein] reductase I: fabI.
Step 5: Butyryl-[acp] + Malonyl-[acyl-carrier protein] => 3-Oxohexanoyl-[acp]. Butyryl-[acp] + Malonyl-[acyl-carrier protein] <=> 3-Oxohexanoyl-[acp] + CO2 + Acyl-carrier protein (R04952, EC 2.3.1.179, 2.3.1.41). Catalysed by 3-oxoacyl-[acyl-carrier-protein] synthase I: SUTMEG_12690; 3-oxoacyl-[acyl-carrier-protein] synthase II: fabF_1, fabF_2.
Step 6: 3-Oxohexanoyl-[acp] <=> (3R)-3-Hydroxyhexanoyl-[acyl-carrier protein]. (3R)-3-Hydroxyhexanoyl-[acyl-carrier protein] + NADP+ <=> 3-Oxohexanoyl-[acp] + NADPH + H+ (R04953, EC 1.1.1.100). Catalysed by 3-oxoacyl-[acyl-carrier protein] reductase: fabG_2, fabG_3.
Step 7: (3R)-3-Hydroxyhexanoyl-[acyl-carrier protein] <=> trans-Hex-2-enoyl-[acp]. (3R)-3-Hydroxyhexanoyl-[acyl-carrier protein] <=> trans-Hex-2-enoyl-[acp] + H2O (R04954, EC 4.2.1.59). Catalysed by 3-hydroxyacyl-[acyl-carrier-protein] dehydratase: fabZ.
Step 8: trans-Hex-2-enoyl-[acp] <=> Hexanoyl-[acp]. Hexanoyl-[acp] + NAD+ <=> trans-Hex-2-enoyl-[acp] + NADH + H+ (R04955, EC 1.3.1.9). Catalysed by enoyl-[acyl-carrier protein] reductase I: fabI. Alternatively: Hexanoyl-[acp] + NADP+ <=> trans-Hex-2-enoyl-[acp] + NADPH + H+ (R04956, EC 1.3.1.10). Catalysed by enoyl-[acyl-carrier protein] reductase I: fabI.
Step 9: Hexanoyl-[acp] + Malonyl-[acyl-carrier protein] => 3-Oxooctanoyl-[acp]. Hexanoyl-[acp] + Malonyl-[acyl-carrier protein] <=> 3-Oxooctanoyl-[acp] + CO2 + Acyl-carrier protein (R04957, EC 2.3.1.179, 2.3.1.41). Catalysed by 3-oxoacyl-[acyl-carrier-protein] synthase I: SUTMEG_12690; 3-oxoacyl-[acyl-carrier-protein] synthase II: fabF_1, fabF_2.
Step 10: 3-Oxooctanoyl-[acp] <=> (3R)-3-Hydroxyoctanoyl-[acyl-carrier protein]. (3R)-3-Hydroxyoctanoyl-[acyl-carrier protein] + NADP+ <=> 3-Oxooctanoyl-[acp] + NADPH + H+ (R04536, EC 1.1.1.100). Catalysed by 3-oxoacyl-[acyl-carrier protein] reductase: fabG_2, fabG_3.
Step 11: (3R)-3-Hydroxyoctanoyl-[acyl-carrier protein] <=> trans-Oct-2-enoyl-[acp]. (3R)-3-Hydroxyoctanoyl-[acyl-carrier protein] <=> trans-Oct-2-enoyl-[acp] + H2O (R04537, EC 4.2.1.59). Catalysed by 3-hydroxyacyl-[acyl-carrier-protein] dehydratase: fabZ.
Step 12: trans-Oct-2-enoyl-[acp] <=> Octanoyl-[acp]. Octanoyl-[acp] + NAD+ <=> trans-Oct-2-enoyl-[acp] + NADH + H+ (R04958, EC 1.3.1.9). Catalysed by enoyl-[acyl-carrier protein] reductase I: fabI. Alternatively: Octanoyl-[acp] + NADP+ <=> trans-Oct-2-enoyl-[acp] + NADPH + H+ (R04959, EC 1.3.1.10). Catalysed by enoyl-[acyl-carrier protein] reductase I: fabI.
Step 13: Octanoyl-[acp] + Malonyl-[acyl-carrier protein] => 3-Oxodecanoyl-[acp]. Octanoyl-[acp] + Malonyl-[acyl-carrier protein] <=> 3-Oxodecanoyl-[acp] + CO2 + Acyl-carrier protein (R04960, EC 2.3.1.179, 2.3.1.41). Catalysed by 3-oxoacyl-[acyl-carrier-protein] synthase I: SUTMEG_12690; 3-oxoacyl-[acyl-carrier-protein] synthase II: fabF_1, fabF_2.
Step 14: 3-Oxodecanoyl-[acp] <=> (3R)-3-Hydroxydecanoyl-[acyl-carrier protein]. (3R)-3-Hydroxydecanoyl-[acyl-carrier protein] + NADP+ <=> 3-Oxodecanoyl-[acp] + NADPH (R04534, EC 1.1.1.100). Catalysed by 3-oxoacyl-[acyl-carrier protein] reductase: fabG_2, fabG_3.
Step 15: (3R)-3-Hydroxydecanoyl-[acyl-carrier protein] <=> trans-Dec-2-enoyl-[acp]. (3R)-3-Hydroxydecanoyl-[acyl-carrier protein] <=> trans-Dec-2-enoyl-[acp] + H2O (R04535, EC 4.2.1.59). Catalysed by 3-hydroxyacyl-[acyl-carrier-protein] dehydratase: fabZ.
Step 16: trans-Dec-2-enoyl-[acp] <=> Decanoyl-[acp]. Decanoyl-[acp] + NAD+ <=> trans-Dec-2-enoyl-[acp] + NADH + H+ (R04961, EC 1.3.1.9). Catalysed by enoyl-[acyl-carrier protein] reductase I: fabI. Alternatively: Decanoyl-[acp] + NADP+ <=> trans-Dec-2-enoyl-[acp] + NADPH + H+ (R04962, EC 1.3.1.10). Catalysed by enoyl-[acyl-carrier protein] reductase I: fabI.
Step 17: Decanoyl-[acp] + Malonyl-[acyl-carrier protein] => 3-Oxododecanoyl-[acp]. Decanoyl-[acp] + Malonyl-[acyl-carrier protein] <=> 3-Oxododecanoyl-[acp] + CO2 + Acyl-carrier protein (R04963, EC 2.3.1.179, 2.3.1.41). Catalysed by 3-oxoacyl-[acyl-carrier-protein] synthase I: SUTMEG_12690; 3-oxoacyl-[acyl-carrier-protein] synthase II: fabF_1, fabF_2.
Step 18: 3-Oxododecanoyl-[acp] <=> (3R)-3-Hydroxydodecanoyl-[acyl-carrier protein]. (3R)-3-Hydroxydodecanoyl-[acyl-carrier protein] + NADP+ <=> 3-Oxododecanoyl-[acp] + NADPH + H+ (R04964, EC 1.1.1.100). Catalysed by 3-oxoacyl-[acyl-carrier protein] reductase: fabG_2, fabG_3.
Step 19: (3R)-3-Hydroxydodecanoyl-[acyl-carrier protein] <=> trans-Dodec-2-enoyl-[acp]. (3R)-3-Hydroxydodecanoyl-[acyl-carrier protein] <=> trans-Dodec-2-enoyl-[acp] + H2O (R04965, EC 4.2.1.59). Catalysed by 3-hydroxyacyl-[acyl-carrier-protein] dehydratase: fabZ.
Step 20: trans-Dodec-2-enoyl-[acp] <=> Dodecanoyl-[acyl-carrier protein]. Dodecanoyl-[acyl-carrier protein] + NAD+ <=> trans-Dodec-2-enoyl-[acp] + NADH + H+ (R04724, EC 1.3.1.9). Catalysed by enoyl-[acyl-carrier protein] reductase I: fabI. Alternatively: Dodecanoyl-[acyl-carrier protein] + NADP+ <=> trans-Dodec-2-enoyl-[acp] + NADPH + H+ (R04725, EC 1.3.1.10). Catalysed by enoyl-[acyl-carrier protein] reductase I: fabI.
Step 21: Dodecanoyl-[acyl-carrier protein] + Malonyl-[acyl-carrier protein] => 3-Oxotetradecanoyl-[acp]. Dodecanoyl-[acyl-carrier protein] + Malonyl-[acyl-carrier protein] <=> 3-Oxotetradecanoyl-[acp] + CO2 + Acyl-carrier protein (R04726, EC 2.3.1.179, 2.3.1.41). Catalysed by 3-oxoacyl-[acyl-carrier-protein] synthase I: SUTMEG_12690; 3-oxoacyl-[acyl-carrier-protein] synthase II: fabF_1, fabF_2.
Step 22: 3-Oxotetradecanoyl-[acp] <=> (3R)-3-Hydroxytetradecanoyl-[acyl-carrier protein]. (3R)-3-Hydroxytetradecanoyl-[acyl-carrier protein] + NADP+ <=> 3-Oxotetradecanoyl-[acp] + NADPH + H+ (R04566, EC 1.1.1.100). Catalysed by 3-oxoacyl-[acyl-carrier protein] reductase: fabG_2, fabG_3.
Step 23: (3R)-3-Hydroxytetradecanoyl-[acyl-carrier protein] <=> trans-Tetradec-2-enoyl-[acp]. (3R)-3-Hydroxytetradecanoyl-[acyl-carrier protein] <=> trans-Tetradec-2-enoyl-[acp] + H2O (R04568, EC 4.2.1.59). Catalysed by 3-hydroxyacyl-[acyl-carrier-protein] dehydratase: fabZ.
Step 24: trans-Tetradec-2-enoyl-[acp] <=> Tetradecanoyl-[acp]. Tetradecanoyl-[acp] + NAD+ <=> trans-Tetradec-2-enoyl-[acp] + NADH + H+ (R04966, EC 1.3.1.9). Catalysed by enoyl-[acyl-carrier protein] reductase I: fabI. Alternatively: Tetradecanoyl-[acp] + NADP+ <=> trans-Tetradec-2-enoyl-[acp] + NADPH + H+ (R04967, EC 1.3.1.10). Catalysed by enoyl-[acyl-carrier protein] reductase I: fabI.
Step 25: Tetradecanoyl-[acp] + Malonyl-[acyl-carrier protein] => 3-Oxohexadecanoyl-[acp]. Tetradecanoyl-[acp] + Malonyl-[acyl-carrier protein] <=> 3-Oxohexadecanoyl-[acp] + CO2 + Acyl-carrier protein (R04968, EC 2.3.1.179, 2.3.1.41). Catalysed by 3-oxoacyl-[acyl-carrier-protein] synthase I: SUTMEG_12690; 3-oxoacyl-[acyl-carrier-protein] synthase II: fabF_1, fabF_2.
Step 26: 3-Oxohexadecanoyl-[acp] <=> (3R)-3-Hydroxypalmitoyl-[acyl-carrier protein]. (3R)-3-Hydroxypalmitoyl-[acyl-carrier protein] + NADP+ <=> 3-Oxohexadecanoyl-[acp] + NADPH + H+ (R04543, EC 1.1.1.100). Catalysed by 3-oxoacyl-[acyl-carrier protein] reductase: fabG_2, fabG_3.
Step 27: (3R)-3-Hydroxypalmitoyl-[acyl-carrier protein] <=> trans-Hexadec-2-enoyl-[acp]. (3R)-3-Hydroxypalmitoyl-[acyl-carrier protein] <=> trans-Hexadec-2-enoyl-[acp] + H2O (R04544, EC 4.2.1.59). Catalysed by 3-hydroxyacyl-[acyl-carrier-protein] dehydratase: fabZ.
Step 28: trans-Hexadec-2-enoyl-[acp] <=> Hexadecanoyl-[acp]. Hexadecanoyl-[acp] + NAD+ <=> trans-Hexadec-2-enoyl-[acp] + NADH + H+ (R04969, EC 1.3.1.9). Catalysed by enoyl-[acyl-carrier protein] reductase I: fabI. Alternatively: Hexadecanoyl-[acp] + NADP+ <=> trans-Hexadec-2-enoyl-[acp] + NADPH + H+ (R04970, EC 1.3.1.10). Catalysed by enoyl-[acyl-carrier protein] reductase I: fabI.

[Fatty acid biosynthesis, initiation (module M00082, complete in this genome)]
Step 1: Acetyl-CoA <=> Malonyl-CoA. ATP + Acetyl-CoA + HCO3- <=> ADP + Orthophosphate + Malonyl-CoA (R00742, EC 6.4.1.2). Catalysed by acetyl-CoA carboxylase, biotin carboxylase subunit: fabG_1 (SUTMEG_04320); acetyl-CoA carboxylase carboxyl transferase subunit alpha: accA (SUTMEG_10940); acetyl-CoA carboxylase carboxyl transferase subunit beta: accD (SUTMEG_17920); acetyl-CoA carboxylase biotin carboxyl carrier protein: accB (SUTMEG_04330).
Step 2: Malonyl-CoA => Malonyl-[acyl-carrier protein]. Malonyl-CoA + Acyl-carrier protein <=> CoA + Malonyl-[acyl-carrier protein] (R01626, EC 2.3.1.39). Catalysed by [acyl-carrier-protein] S-malonyltransferase: fabD (SUTMEG_18920).
Step 3: From the substrate of step 1: Acetyl-CoA => Acetyl-[acyl-carrier protein]. Reaction R01624.
Step 4: Acetyl-[acyl-carrier protein] + Malonyl-[acyl-carrier protein] => Acetoacetyl-[acp]. Reaction R04355 (SUTMEG_12690, fabF_1, fabF_2), as in step 1 of module M00083.
- Alternative to steps 3-4: Acetyl-CoA + Malonyl-[acyl-carrier protein] => Acetoacetyl-[acp]. Acetyl-CoA + Malonyl-[acyl-carrier protein] <=> Acetoacetyl-[acp] + CoA + CO2 (R10707, EC 2.3.1.180). Catalysed by 3-oxoacyl-[acyl-carrier-protein] synthase III: fabH (SUTMEG_18930).

[Further reactions]
- Hexadecanoic acid => Palmitoyl-CoA. ATP + Hexadecanoic acid + CoA <=> AMP + Palmitoyl-CoA + Diphosphate (R01280, EC 6.2.1.3). Catalysed by long-chain-fatty-acid---CoA ligase: SUTMEG_01430, SUTMEG_17500, SUTMEG_17510, SUTMEG_21030.
- Acyl-[acyl-carrier protein] + Malonyl-[acyl-carrier protein] => 3-Oxoacyl-[acyl-carrier protein]. Acyl-[acyl-carrier protein] + Malonyl-[acyl-carrier protein] <=> 3-Oxoacyl-[acyl-carrier protein] + CO2 + Acyl-carrier protein (R02768, EC 2.3.1.179, 2.3.1.41). Catalysed by 3-oxoacyl-[acyl-carrier-protein] synthase I: SUTMEG_12690; 3-oxoacyl-[acyl-carrier-protein] synthase II: fabF_1, fabF_2.
- 3-Oxoacyl-[acyl-carrier protein] <=> (3R)-3-Hydroxyacyl-[acyl-carrier protein]. (3R)-3-Hydroxyacyl-[acyl-carrier protein] + NADP+ <=> 3-Oxoacyl-[acyl-carrier protein] + NADPH + H+ (R02767, EC 1.1.1.100). Catalysed by 3-oxoacyl-[acyl-carrier protein] reductase: fabG_2, fabG_3.
- (3R)-3-Hydroxyacyl-[acyl-carrier protein] <=> trans-2,3-Dehydroacyl-[acyl-carrier protein]. (3R)-3-Hydroxyacyl-[acyl-carrier protein] <=> trans-2,3-Dehydroacyl-[acyl-carrier protein] + H2O (R10208, EC 4.2.1.59). Catalysed by 3-hydroxyacyl-[acyl-carrier-protein] dehydratase: fabZ.
- trans-2,3-Dehydroacyl-[acyl-carrier protein] <=> Acyl-[acyl-carrier protein]. Acyl-[acyl-carrier protein] + NAD+ <=> trans-2,3-Dehydroacyl-[acyl-carrier protein] + NADH + H+ (R01403, EC 1.3.1.9). Catalysed by enoyl-[acyl-carrier protein] reductase I: fabI.
- trans-2,3-Dehydroacyl-[acyl-carrier protein] <=> Acyl-[acyl-carrier protein]. Acyl-[acyl-carrier protein] + NADP+ <=> trans-2,3-Dehydroacyl-[acyl-carrier protein] + NADPH + H+ (R01404, EC 1.3.1.10). Catalysed by enoyl-[acyl-carrier protein] reductase I: fabI.
- Hexadecanoyl-[acp] + Malonyl-[acyl-carrier protein] => 3-Oxostearoyl-[acp]. Hexadecanoyl-[acp] + Malonyl-[acyl-carrier protein] <=> 3-Oxostearoyl-[acp] + Acyl-carrier protein + CO2 (R07762, EC 2.3.1.179, 2.3.1.41). Catalysed by 3-oxoacyl-[acyl-carrier-protein] synthase I: SUTMEG_12690; 3-oxoacyl-[acyl-carrier-protein] synthase II: fabF_1, fabF_2.
- 3-Oxostearoyl-[acp] <=> (3R)-3-Hydroxyoctadecanoyl-[acyl-carrier protein]. 3-Oxostearoyl-[acp] + NADPH + H+ <=> (3R)-3-Hydroxyoctadecanoyl-[acyl-carrier protein] + NADP+ (R07763, EC 1.1.1.100). Catalysed by 3-oxoacyl-[acyl-carrier protein] reductase: fabG_2, fabG_3.
- (3R)-3-Hydroxyoctadecanoyl-[acyl-carrier protein] <=> (2E)-Octadecenoyl-[acp]. (3R)-3-Hydroxyoctadecanoyl-[acyl-carrier protein] <=> (2E)-Octadecenoyl-[acp] + H2O (R07764, EC 2.3.1.-, 4.2.1.-). Catalysed by 3-hydroxyacyl-[acyl-carrier-protein] dehydratase: fabZ.
- (2E)-Octadecenoyl-[acp] <=> Octadecanoyl-[acyl-carrier protein]. (2E)-Octadecenoyl-[acp] + NADH + H+ <=> Octadecanoyl-[acyl-carrier protein] + NAD+ (R07765, EC 1.3.1.9). Catalysed by enoyl-[acyl-carrier protein] reductase I: fabI.
- Long-chain fatty acid => Long-chain acyl-CoA. ATP + Long-chain fatty acid + CoA <=> AMP + Diphosphate + Long-chain acyl-CoA (R00390, EC 6.2.1.3). Catalysed by long-chain-fatty-acid---CoA ligase: SUTMEG_01430, SUTMEG_17500, SUTMEG_17510, SUTMEG_21030.

[Modules complete in this genome]
- beta-Oxidation, acyl-CoA synthesis (M00086)
- Fatty acid biosynthesis, initiation (M00082)
- Fatty acid biosynthesis, elongation (M00083)
